Organism: Mimulus guttatus
Source: PlantRegMap
Method: promoter motif matches that lie in conserved elements or pass the FunTFBS conservation filter

Targets with a functional binding site (FunTFBS) (20):
Migut.B01916, Migut.C00016, Migut.C01393, Migut.C01394, Migut.D00036, Migut.D01206, Migut.D02188, Migut.E00292, Migut.E01735, Migut.G01078, Migut.G01199, Migut.H00917, Migut.H02498, Migut.I00301, Migut.J01185, Migut.L00259, Migut.L01116, Migut.M00514, Migut.N00247, Migut.N02638

Targets with a motif in a conserved element (62):
Migut.A00535 Migut.A01187 Migut.B00755 Migut.B01237 Migut.B01334 Migut.B01380 Migut.B01797 Migut.C00552 Migut.C01406 Migut.D01354 Migut.D01365 Migut.D01601 Migut.D01955 Migut.D02079 Migut.E00719 Migut.F00033 Migut.F00427 Migut.F01018 Migut.F01268 Migut.F01502 Migut.G00025 Migut.G00049 Migut.G00121 Migut.G00504 Migut.G01029
Migut.G01068 Migut.G01318 Migut.H00288 Migut.H00843 Migut.H01101 Migut.H01266 Migut.H01344 Migut.H01415 Migut.H01465 Migut.H01880 Migut.H02039 Migut.I00398 Migut.I00683 Migut.I00879 Migut.J00204 Migut.J00509 Migut.J00724 Migut.J00777 Migut.J01222 Migut.K00682 Migut.K01463 Migut.K01491 Migut.K01501 Migut.L00290 Migut.L00683
Migut.L01330 Migut.L01910 Migut.L01942 Migut.L02035 Migut.M00023 Migut.M00159 Migut.M00902 Migut.N00094 Migut.N02619 Migut.N02753 Migut.N03202 Migut.N03216

Regulon: Migut.L01234 targets
